Regulon: Vradi0007s01690 targets
Species: Vigna radiata
Database: PlantRegMap
Method: promoter motif matches that lie in conserved elements or pass the FunTFBS conservation filter

Targets with a functional binding site (FunTFBS) (21):
Vradi10g09710, Vradi05g08340, Vradi02g04610, Vradi07g24400, Vradi03g07370, Vradi0051s00100, Vradi05g05450, Vradi05g15090, Vradi10g00680, Vradi11g01960, Vradi0169s00080, Vradi04g05470, Vradi10g11360, Vradi05g13250, Vradi11g05640, Vradi01g11140, Vradi05g20780, Vradi0230s00060, Vradi01g10530, Vradi01g01860, Vradi08g06970

Targets with a motif in a conserved element (92):
Vradi0007s00520, Vradi0051s00450, Vradi0083s00250, Vradi0083s00900, Vradi0083s01010, Vradi0122s00380, Vradi0134s00490, Vradi0161s00370, Vradi01g07430, Vradi01g10300, Vradi01g10850, Vradi01g13610, Vradi01g13660, Vradi0208s00110, Vradi0215s00140, Vradi02g00370, Vradi02g03770, Vradi02g04980, Vradi02g05340, Vradi02g08060, Vradi02g11800, Vradi02g11810, Vradi0328s00020, Vradi0337s00020, Vradi03g00900,
Vradi03g07660, Vradi0401s00050, Vradi0442s00050, Vradi04g02440, Vradi04g06110, Vradi04g06540, Vradi04g08310, Vradi04g10130, Vradi0522s00020, Vradi05g00790, Vradi05g02310, Vradi05g04170, Vradi05g04790, Vradi05g06050, Vradi05g07190, Vradi05g10780, Vradi05g11380, Vradi05g12100, Vradi05g12240, Vradi05g22260, Vradi06g00220, Vradi06g04420, Vradi06g04740, Vradi06g07270, Vradi06g08990,
Vradi06g15160, Vradi07g00500, Vradi07g07450, Vradi07g08770, Vradi07g17330, Vradi07g19980, Vradi07g21730, Vradi07g22070, Vradi07g22410, Vradi07g26130, Vradi07g28580, Vradi07g28630, Vradi07g29290, Vradi07g30810, Vradi08g00620, Vradi08g05810, Vradi08g09210, Vradi08g10860, Vradi08g12880, Vradi08g12910, Vradi08g19490, Vradi08g20920, Vradi08g21010, Vradi08g21380, Vradi08g23270,
Vradi09g02570, Vradi09g03740, Vradi09g04200, Vradi09g06370, Vradi09g07310, Vradi09g09910, Vradi10g04040, Vradi10g08480, Vradi10g10310, Vradi10g10680, Vradi10g11230, Vradi10g13220, Vradi11g00240, Vradi11g04790, Vradi11g06170, Vradi11g07550, Vradi11g09010
